FAD biosynthesis in Tenacibaculum singaporense

Class: Cofactor biosynthesis. Proteins placed by automatic annotation (unreviewed entries).

Sub-pathway: FAD from FMN
Step 1 of 1: FAD synthase (EC 2.7.7.2); riboflavin kinase (EC 2.7.1.26). Genes: D6T69_03350 (A0A3Q8RP51)
  FMN + ATP + H(+) = FAD + diphosphate [RHEA:17237]
  riboflavin + ATP = FMN + ADP + H(+) [RHEA:14357]
